Prostaglandin biosynthesis in Thryothorus ludovicianus

Class: Lipid metabolism. Proteins placed by automatic annotation (unreviewed entries).

Member: prostaglandin-E synthase (EC 5.3.99.3). Genes: Ptges2 (THRLUD_R04785, A0A7K7YVV3)
  prostaglandin H2 = prostaglandin E2 [RHEA:12893]
  prostaglandin H2 = (12S)-hydroxy-(5Z,8E,10E)-heptadecatrienoate + malonaldehyde [RHEA:48644]
Member. Genes: Ptgs2 (THRLUD_R08116, A0A7K7Y8Q5)
  (9Z,12Z)-octadecadienoate + AH2 + O2 = (9S)-hydroxy-(10E,12Z)-octadecadienoate + A + H2O [RHEA:75459]
  (9Z,12Z)-octadecadienoate + AH2 + O2 = (9R)-hydroxy-(10E,12Z)-octadecadienoate + A + H2O [RHEA:75447]
  (9Z,12Z)-octadecadienoate + AH2 + O2 = (13S)-hydroxy-(9Z,11E)-octadecadienoate + A + H2O [RHEA:75451]
  (9Z,12Z)-octadecadienoate + AH2 + O2 = (13R)-hydroxy-(9Z,11E)-octadecadienoate + A + H2O [RHEA:75455]
Member. Genes: Ptgs1 (THRLUD_R04432, A0A7K7YAW5)
  (9Z,12Z)-octadecadienoate + AH2 + O2 = (9S)-hydroxy-(10E,12Z)-octadecadienoate + A + H2O [RHEA:75459]
  (9Z,12Z)-octadecadienoate + AH2 + O2 = (13S)-hydroxy-(9Z,11E)-octadecadienoate + A + H2O [RHEA:75451]
  (9Z,12Z)-octadecadienoate + AH2 + O2 = (13R)-hydroxy-(9Z,11E)-octadecadienoate + A + H2O [RHEA:75455]
  (9Z,12Z)-octadecadienoate + AH2 + O2 = (9R)-hydroxy-(10E,12Z)-octadecadienoate + A + H2O [RHEA:75447]
